A KEGG organism pathway
Organism: Leucobacter sp. HNU (Prokaryotes > Bacteria > Actinomycetota > Leucobacter)
Projected from a reference pathway through KEGG orthologs, so not all of it need apply to this organism.
Only part of this genome's gene assignments is listed here.

[Reaction sequence 1 (genes listed for only part of it)]
(1) D-Fructose 6-phosphate => D-Glucosamine 6-phosphate. L-Glutamine + D-Fructose 6-phosphate <=> L-Glutamate + D-Glucosamine 6-phosphate (R00768, EC 2.6.1.16). Catalysed by glutamine---fructose-6-phosphate transaminase (isomerizing): glmS (AB3K78_10525).
(2) D-Glucosamine 6-phosphate <=> alpha-D-Glucosamine 1-phosphate. Reaction R02060.
(3) alpha-D-Glucosamine 1-phosphate => N-Acetyl-alpha-D-glucosamine 1-phosphate. Acetyl-CoA + alpha-D-Glucosamine 1-phosphate <=> CoA + N-Acetyl-alpha-D-glucosamine 1-phosphate (R05332, EC 2.3.1.157). Catalysed by bifunctional UDP-N-acetylglucosamine pyrophosphorylase / glucosamine-1-phosphate N-acetyltransferase: glmU (AB3K78_08715).
(4) N-Acetyl-alpha-D-glucosamine 1-phosphate => UDP-N-acetyl-alpha-D-glucosamine. UTP + N-Acetyl-alpha-D-glucosamine 1-phosphate <=> Diphosphate + UDP-N-acetyl-alpha-D-glucosamine (R00416, EC 2.7.7.23). Catalysed by bifunctional UDP-N-acetylglucosamine pyrophosphorylase / glucosamine-1-phosphate N-acetyltransferase: glmU.
(5) UDP-N-acetyl-alpha-D-glucosamine => UDP-N-acetyl-3-(1-carboxyvinyl)-D-glucosamine. Phosphoenolpyruvate + UDP-N-acetyl-alpha-D-glucosamine <=> UDP-N-acetyl-3-(1-carboxyvinyl)-D-glucosamine + Orthophosphate (R00660, EC 2.5.1.7). Catalysed by UDP-N-acetylglucosamine 1-carboxyvinyltransferase: murA (AB3K78_03845).
(6) UDP-N-acetyl-3-(1-carboxyvinyl)-D-glucosamine => UDP-N-acetylmuramate. Reaction R03191 or R03192.

[Further reactions]
  alpha-D-Glucose => alpha-D-Glucose 6-phosphate. Polyphosphate + alpha-D-Glucose <=> Polyphosphate + alpha-D-Glucose 6-phosphate (R02189, EC 2.7.1.63). Catalysed by polyphosphate glucokinase: ppgK (AB3K78_09760).
  UDP-glucose <=> UDP-alpha-D-galactose (R00291, EC 5.1.3.2). Catalysed by UDP-glucose 4-epimerase: galE (AB3K78_12910).
  UDP-N-acetyl-alpha-D-glucosamine <=> UDP-N-acetyl-D-mannosamine (R00420, EC 5.1.3.14). Catalysed by UDP-N-acetylglucosamine 2-epimerase (non-hydrolysing): wecB (AB3K78_09265), wecB (AB3K78_12785), wecB (AB3K78_14670).
  N-Acetylmuramic acid 6-phosphate <=> N-Acetyl-D-glucosamine 6-phosphate. (R)-Lactate + N-Acetyl-D-glucosamine 6-phosphate <=> N-Acetylmuramic acid 6-phosphate + H2O (R08555, EC 4.2.1.126). Catalysed by N-acetylmuramic acid 6-phosphate etherase: murQ (AB3K78_03655).

This pathway is Amino sugar and nucleotide sugar metabolism - Leucobacter sp. HNU.
KEGG pathway leuc00520
Class: Metabolism > Glycan biosynthesis and metabolism

[Modules complete in this genome]
  UDP-Galf biosynthesis, UDP-Glc => UDP-Galf (M01004)
